Starch and sucrose metabolism in Slackia isoflavoniconvertens (metagenomic species pangenome msp_0794)
Subsystem of Gut microbiome atlas model msp_0794, a genome-scale metabolic model of Slackia isoflavoniconvertens (metagenomic species pangenome msp_0794). It holds 6 reactions.
The model file names no subsystems; reactions are grouped by the subsystem or pathway that their identifiers have in BiGG, VMH, KEGG or MetaCyc, so a group may be only a fragment of its pathway.

reaction | equation | compartment | EC | gene rule | PMID
beta-D-Glucoside glucohydrolase | H2O + CELB -> 2 beta-D-Glucose | cytosol | 3.2.1.21 | - | -
1,4-beta-D-Glucan glucohydrolase | H2O + CELB -> 2 D-Glucose | cytosol | 3.2.1.74, 3.2.1.21 | - | -
ATP:alpha-D-glucose-1-phosphate adenyltransferase | ATP + Glucose-1-phosphate <-> PPi + ADPglucose | cytosol | 2.7.7.27 | - | -
CTP:D-glucose-1-phosphate cytidylyltransferase | CTP + Glucose-1-phosphate <-> PPi + CDP-glucose | cytosol | 2.7.7.33 | - | -
beta-D-Glucose 1-phosphate 1,6-phosphomutase | beta-D-Glucose 1-phosphate <-> beta-D-Glucose 6-phosphate | cytosol | 5.4.2.6 | - | -
D-Glucoside glucohydrolase | H2O + D-Glucoside -> D-Glucose + ROH | cytosol | 3.2.1.21 | - | -